Fructose and mannose metabolism - Jannaschia sp. CCS1
KEGG pathway jan00051
Organism: Jannaschia sp. CCS1 (Prokaryotes > Bacteria > Alphaproteobacteria > Jannaschia)
Genes are placed on KEGG's reference pathway by orthology. The organism may not use every step.
Class: Metabolism > Carbohydrate metabolism

[GDP-Man biosynthesis, Fru-6P => GDP-Man (module M01000, complete in this genome)]
1) D-Fructose 6-phosphate <=> D-Mannose 6-phosphate. D-Mannose 6-phosphate <=> D-Fructose 6-phosphate (R00772, EC 5.3.1.8). Catalysed by mannose-1-phosphate guanylyltransferase / mannose-6-phosphate isomerase: Jann_4214.
2) D-Mannose 6-phosphate <=> D-Mannose 1-phosphate (R01818, EC 5.4.2.8). Catalysed by phosphomannomutase: Jann_4216.
3) D-Mannose 1-phosphate => GDP-mannose. GTP + D-Mannose 1-phosphate <=> Diphosphate + GDP-mannose (R00885, EC 2.7.7.13). Catalysed by mannose-1-phosphate guanylyltransferase: Jann_4247; mannose-1-phosphate guanylyltransferase / mannose-6-phosphate isomerase: Jann_4214.

[GDP-6-deoxy-Tal biosynthesis, GDP-Man => GDP-6-deoxy-Tal (module M01019, complete in this genome)]
1) GDP-mannose => GDP-4-dehydro-6-deoxy-D-mannose. GDP-mannose <=> GDP-4-dehydro-6-deoxy-D-mannose + H2O (R00888, EC 4.2.1.47). Catalysed by GDPmannose 4,6-dehydratase: Jann_4280.
2) GDP-4-dehydro-6-deoxy-D-mannose => GDP-6-deoxy-D-talose. GDP-6-deoxy-D-talose + NAD+ <=> GDP-4-dehydro-6-deoxy-D-mannose + NADH + H+ (R03396, EC 1.1.1.135). Catalysed by GDP-6-deoxy-D-talose 4-dehydrogenase: Jann_4281. Alternatively: GDP-6-deoxy-D-talose + NADP+ <=> GDP-4-dehydro-6-deoxy-D-mannose + NADPH + H+ (R03398, EC 1.1.1.135). Catalysed by GDP-6-deoxy-D-talose 4-dehydrogenase: Jann_4281.

[Further reactions]
- D-Fructose => D-Fructose 6-phosphate. ATP + D-Fructose <=> ADP + D-Fructose 6-phosphate (R00760, EC 2.7.1.4). Catalysed by fructokinase: Jann_2674.
- D-Fructose 1,6-bisphosphate => D-Fructose 6-phosphate. D-Fructose 1,6-bisphosphate + H2O <=> D-Fructose 6-phosphate + Orthophosphate (R00762, EC 3.1.3.11). Catalysed by fructose-1,6-bisphosphatase II / sedoheptulose-1,7-bisphosphatase: Jann_3000.
- D-Fructose 1,6-bisphosphate <=> D-Glyceraldehyde 3-phosphate. D-Fructose 1,6-bisphosphate <=> Glycerone phosphate + D-Glyceraldehyde 3-phosphate (R01068, EC 4.1.2.13). Catalysed by fructose-bisphosphate aldolase, class I: Jann_1693; fructose-bisphosphate aldolase, class II: Jann_1417.
- D-Glyceraldehyde 3-phosphate <=> Glycerone phosphate (R01015, EC 5.3.1.1). Catalysed by triosephosphate isomerase (TIM): Jann_1733.
- D-Fructose 1-phosphate <=> Glycerone phosphate + D-Glyceraldehyde (R02568, EC 4.1.2.13). Catalysed by fructose-bisphosphate aldolase, class I: Jann_1693; fructose-bisphosphate aldolase, class II: Jann_1417.
- D-Mannose => D-Mannose 6-phosphate. Protein N(pi)-phospho-L-histidine + D-Mannose <=> Protein histidine + D-Mannose 6-phosphate (R02630, EC 2.7.1.191). Catalysed by mannose PTS system EIIA component: Jann_0540.
- L-Rhamnose <=> L-Rhamnulose (R02437, EC 5.3.1.14). Catalysed by L-rhamnose isomerase: Jann_2591.
- 2,4-Diketo-3-deoxy-L-fuconate => (S)-Lactate. 2,4-Diketo-3-deoxy-L-fuconate + H2O <=> (S)-Lactate + Pyruvate (R10691, EC 3.7.1.26). Catalysed by 2,4-didehydro-3-deoxy-L-rhamnonate hydrolase: Jann_2105.
- D-Sorbitol <=> D-Fructose. D-Sorbitol + NAD+ <=> D-Fructose + NADH + H+ (R00875, EC 1.1.1.-). Catalysed by galactitol 2-dehydrogenase / sorbitol dehydrogenase: Jann_2906.
- alpha-D-Glucose <=> D-Fructose (R00878, EC 5.3.1.5). Catalysed by xylose isomerase: Jann_2108.
- L-Fuculose 1-phosphate => (S)-Lactaldehyde + Glycerone phosphate. L-Fuculose 1-phosphate <=> Glycerone phosphate + (S)-Lactaldehyde (R02262, EC 4.1.2.17). Catalysed by L-fuculose-phosphate aldolase: Jann_0873.
- L-Fucose => L-Fucono-1,5-lactone. L-Fucose + NAD+ <=> L-Fucono-1,5-lactone + NADH + H+ (R08926, EC 1.1.1.122). Catalysed by D-threo-aldose 1-dehydrogenase: Jann_2111.
- L-Fucono-1,5-lactone => L-Fuconate. L-Fucono-1,5-lactone + H2O <=> L-Fuconate (R10689, EC 3.1.1.120). Catalysed by L-fucono-1,5-lactonase: Jann_2110.
- L-Fuconate => 2-Dehydro-3-deoxy-L-fuconate. L-Fuconate <=> 2-Dehydro-3-deoxy-L-fuconate + H2O (R03688, EC 4.2.1.68). Catalysed by L-fuconate dehydratase: Jann_2104.
- 2-Dehydro-3-deoxy-L-fuconate => 2,4-Diketo-3-deoxy-L-fuconate. 2-Dehydro-3-deoxy-L-fuconate + NAD+ <=> 2,4-Diketo-3-deoxy-L-fuconate + NADH + H+ (R10690, EC 1.1.1.434). Catalysed by 2-dehydro-3-deoxy-L-fuconate 4-dehydrogenase: Jann_2106.
- alpha-L-Fucopyranose <=> beta-L-Fucopyranose (R10764, EC 5.1.3.29). Catalysed by L-fucose mutarotase: Jann_2120.
- Mannitol <=> D-Fructose. Mannitol + NAD+ <=> D-Fructose + NADH + H+ (R00868, EC 1.1.1.67). Catalysed by mannitol 2-dehydrogenase: Jann_2907.

[Compounds on the reference map, across all species]
D-Fructose 6-phosphate; D-Fructose; GDP-mannose; Glycerone phosphate; D-Glyceraldehyde 3-phosphate; D-Mannose; (S)-Lactate; L-Sorbose; alpha-D-Glucose; D-Mannose 6-phosphate; GDP-L-fucose; D-Fructose 1,6-bisphosphate; Mannitol; (S)-Lactaldehyde; Mannan; L-Rhamnose; D-Glyceraldehyde; D-Mannose 1-phosphate; D-Mannitol 1-phosphate; beta-D-Fructose 2,6-bisphosphate; D-Sorbitol; L-Rhamnulose; GDP-D-mannuronate; L-Fucose; D-Fructose 1-phosphate; Sorbitol 6-phosphate; L-Fuculose 1-phosphate; L-Rhamnulose 1-phosphate; GDP-4-dehydro-6-deoxy-D-mannose; Fructan; D-Allose; L-Fuconate; L-Fuculose; (Alginate)n; L-Rhamnonate; L-Rhamnofuranose; 1,4-beta-D-Mannan; Sorbose 1-phosphate; D-Allose 6-phosphate; GDP-6-deoxy-D-talose; L-Fucose 1-phosphate; L-Rhamnono-1,4-lactone; GDP-6-deoxy-D-mannose; beta-D-Fructose 2-phosphate; 2-Dehydro-3-deoxy-L-fuconate; 2-Dehydro-3-deoxy-L-rhamnonate; (beta-D-Mannuronate)n; Oligouronide with 4-deoxy-alpha-L-erythro-hex-4-enopyranuronosyl group; ADP-mannose; 2-(alpha-D-Mannosyl)-3-phosphoglycerate; 2-O-(alpha-D-Mannosyl)-D-glycerate; L-Fucono-1,5-lactone; D-Allulose 6-phosphate; 2,4-Diketo-3-deoxy-L-fuconate; beta-L-Fucopyranose

[Modules complete in this genome]
- GDP-Man biosynthesis, Fru-6P => GDP-Man (M01000)
- GDP-6-deoxy-Tal biosynthesis, GDP-Man => GDP-6-deoxy-Tal (M01019)

[Related pathways]
- Glycolysis / Gluconeogenesis; Galactose metabolism; Ascorbate and aldarate metabolism; Amino sugar and nucleotide sugar metabolism; Pyruvate metabolism
